Proteasomal Pup-dependent pathway in Lawsonella clevelandensis

Class: Protein degradation. Proteins placed by automatic annotation (unreviewed entries).

Other members. Genes: pafA (LC603019_00028, A0A0M4LXN6), pup (LC603019_00029, A0A0M4MK18)
